Mycolic acid biosynthesis - Rhizobium rhododendri
KEGG pathway rrho00074
Organism: Rhizobium rhododendri (Prokaryotes > Bacteria > Alphaproteobacteria > Rhizobium)
The steps and any description are KEGG's general ones. This genome's genes are matched to them by orthology.
Only part of this genome's gene assignments is listed here.
Class: Metabolism > Lipid metabolism

Reactions:
- Acetyl-CoA => Malonyl-CoA. ATP + Acetyl-CoA + HCO3- <=> ADP + Orthophosphate + Malonyl-CoA (R00742, EC 6.4.1.2). Catalysed by acetyl-CoA/propionyl-CoA/long-chain acyl-CoA carboxylase, biotin carboxylase, biotin carboxyl carrier protein: PR018_19720.
- Malonyl-CoA + Acyl-carrier protein => Malonyl-[acyl-carrier protein]. Malonyl-CoA + Acyl-carrier protein <=> CoA + Malonyl-[acyl-carrier protein] (R01626, EC 2.3.1.39). Catalysed by [acyl-carrier-protein] S-malonyltransferase: fabD (PR018_04075).
- Very-long-chain acyl-CoA => Very-long-chain alpha-carboxyacyl-CoA. ATP + Very-long-chain acyl-CoA + HCO3- <=> ADP + Orthophosphate + Very-long-chain alpha-carboxyacyl-CoA (R13256, EC 6.4.1.-). Catalysed by acetyl-CoA/propionyl-CoA/long-chain acyl-CoA carboxylase, biotin carboxylase, biotin carboxyl carrier protein: PR018_19720.
- Apo-[acyl-carrier protein] => Acyl-carrier protein. CoA + Apo-[acyl-carrier protein] <=> Adenosine 3',5'-bisphosphate + Acyl-carrier protein (R01625, EC 2.7.8.7). Catalysed by holo-[acyl-carrier protein] synthase: acpS (PR018_03810).
